A KEGG organism pathway
Organism: Candidatus Andeanibacterium colombiense (Prokaryotes > Bacteria > Alphaproteobacteria > Andeanibacterium)
Projected from a reference pathway through KEGG orthologs, so not all of it need apply to this organism.

## Genes
* trpE (P0Y56_01335): anthranilate synthase component I [K01657; EC 4.1.3.27]
* P0Y56_01325: aminodeoxychorismate/anthranilate synthase component II [K01658; EC 4.1.3.27]
* P0Y56_04080: 3-deoxy-7-phosphoheptulonate synthase class II [K01626; EC 2.5.1.54]
* P0Y56_06005: response regulator transcription factor [K07667]
* P0Y56_10105: response regulator transcription factor [K07667]
* P0Y56_16200: APC family permease [K20265]
* trbF (P0Y56_09130): conjugal transfer protein TrbF [K20531]
* P0Y56_09140: TrbI/VirB10 family protein [K20533]
* P0Y56_01030: crotonase/enoyl-CoA hydratase family protein [K13816]
* P0Y56_10455: AMP-dependent synthetase/ligase [K01897; EC 6.2.1.3]
* P0Y56_10840: long-chain fatty acid--CoA ligase [K01897; EC 6.2.1.3]
* P0Y56_10235: transcriptional repressor [K09823]
* ribA (P0Y56_09665): GTP cyclohydrolase II [K01497; EC 3.5.4.25]
* ribD (P0Y56_13270): bifunctional diaminohydroxyphosphoribosylaminopyrimidine deaminase/5-amino-6-(5-phosphoribosylamino)uracil reductase RibD [K11752; EC 3.5.4.26, 1.1.1.193]
* P0Y56_13725: DMT family transporter [K09936]
* P0Y56_05810: efflux transporter outer membrane subunit [K18139]
* P0Y56_15745: efflux transporter outer membrane subunit [K18139]
* P0Y56_16475: efflux transporter outer membrane subunit [K18139]
* P0Y56_11190: ABC transporter substrate-binding protein [K15580]
* yidC (P0Y56_12350): membrane protein insertase YidC [K03217]
* secE (P0Y56_12760): preprotein translocase subunit SecE [K03073]
* secG (P0Y56_01350): preprotein translocase subunit SecG [K03075]
* secY (P0Y56_03745): preprotein translocase subunit SecY [K03076]
* yajC (P0Y56_17190): preprotein translocase subunit YajC [K03210]
* secA (P0Y56_00770): preprotein translocase subunit SecA [K03070; EC 7.4.2.8]
* ftsY (P0Y56_00275): signal recognition particle-docking protein FtsY [K03110]
* secB (P0Y56_08165): protein-export chaperone SecB [K03071]
* ffh (P0Y56_03095): signal recognition particle protein [K03106; EC 3.6.5.4]
* P0Y56_15500: TrbI/VirB10 family protein [K03195]

Name of this pathway: Quorum sensing - Candidatus Andeanibacterium colombiense
KEGG pathway acob02024
Class: Cellular Processes > Cellular community - prokaryotes
